MapMan bin: Phytohormone action > jasmonic acid > conjugation and degradation > jasmonoyl-amino acid synthetase (JAR1)
Species: Aegilops tauschii
Database: MapMan bin assignment (PLAZA 5.0)
Identifier: 11.7.3.2
Parent bin: Phytohormone action > jasmonic acid > conjugation and degradation

Genes assigned to this bin (2):
- AET1Gv21008600
- AET3Gv20328800
